Oxidative phosphorylation - Plesiomonas shigelloides
KEGG pathway pshi00190
Organism: Plesiomonas shigelloides (Prokaryotes > Bacteria > Enterobacteria > Plesiomonas)
Derived from the reference map by orthology, which does not show that the pathway is active here.
Only part of this genome's gene assignments is listed here.
Class: Metabolism > Energy metabolism

[Reactions]
* Succinate + Quinone => Fumarate + Hydroquinone. Quinone + Succinate <=> Hydroquinone + Fumarate (R02164, EC 1.3.5.1). Catalysed by succinate dehydrogenase flavoprotein subunit: sdhA (SAMEA2665130_2195); succinate dehydrogenase iron-sulfur subunit: sdhB (SAMEA2665130_2194); succinate dehydrogenase cytochrome b subunit: sdhC (SAMEA2665130_2197); succinate dehydrogenase membrane anchor subunit: sdhD (SAMEA2665130_2196); succinate dehydrogenase flavoprotein subunit: frdA (SAMEA2665130_2754); succinate dehydrogenase iron-sulfur subunit: frdB (SAMEA2665130_2755); succinate dehydrogenase subunit C: frdC (SAMEA2665130_2756); succinate dehydrogenase subunit D: frdD (SAMEA2665130_2757).
* Ubiquinone + NADH + H+ => Ubiquinol + NAD+. Ubiquinone + NADH + H+ + 4 H+ <=> Ubiquinol + NAD+ + 4 H+ (R11945, EC 7.1.1.2). Catalysed by NADH-quinone oxidoreductase subunit A: ndhC (SAMEA2665130_1930); NADH-quinone oxidoreductase subunit B: nuoB (SAMEA2665130_1929); NADH-quinone oxidoreductase subunit E: nuoE (SAMEA2665130_1927); NADH-quinone oxidoreductase subunit F: nuoF (SAMEA2665130_1926); NADH-quinone oxidoreductase subunit G: nuoG (SAMEA2665130_1925); NADH-quinone oxidoreductase subunit H: nuoH (SAMEA2665130_1924); NADH-quinone oxidoreductase subunit I: nuoI (SAMEA2665130_1923); NADH-quinone oxidoreductase subunit J: nuoJ (SAMEA2665130_1922); NADH-quinone oxidoreductase subunit K: nuoK (SAMEA2665130_1921); NADH-quinone oxidoreductase subunit L: nuoL (SAMEA2665130_1920); NADH-quinone oxidoreductase subunit M: nuoM (SAMEA2665130_1919); NADH-quinone oxidoreductase subunit N: nuoN (SAMEA2665130_1918); NADH-quinone oxidoreductase subunit C/D: nuoC (SAMEA2665130_1928).

[Other genes on the map]
* SAMEA2665130_1740: cbb3-type cytochrome c oxidase subunit I [K00404; EC 7.1.1.9]
* SAMEA2665130_1741: cytochrome c oxidase cbb3-type subunit II [K00405]
* ccoP2 (SAMEA2665130_1743): cytochrome c oxidase cbb3-type subunit III [K00406]
* SAMEA2665130_1742: cytochrome c oxidase cbb3-type subunit IV [K00407]
* petA (SAMEA2665130_0368): Ubiquinol-cytochrome c reductase iron-sulfur subunit [K00411; EC 7.1.1.8]
* petB (SAMEA2665130_0369): Cytochrome b [K00412]
* fbcH (SAMEA2665130_0370): ubiquinol-cytochrome c reductase cytochrome c1 subunit [K00413]
* SAMEA2665130_0133: Predicted outer membrane lipoprotein [K00424; EC 7.1.1.7]
* ybgT (SAMEA2665130_1132): Predicted outer membrane lipoprotein [K00424; EC 7.1.1.7]
* appC (SAMEA2665130_0135): Cytochrome bd-II oxidase subunit 1 [K00425; EC 7.1.1.7]
* cydA (SAMEA2665130_1130): Cytochrome d ubiquinol oxidase subunit 1 [K00425; EC 7.1.1.7]
* appB (SAMEA2665130_0134): Cytochrome bd-II oxidase subunit 2 [K00426; EC 7.1.1.7]
* cydB (SAMEA2665130_1131): Cytochrome d ubiquinol oxidase subunit 2 [K00426; EC 7.1.1.7]
* ppk (SAMEA2665130_0672): Polyphosphate kinase [K00937; EC 2.7.4.1]
* ppa (SAMEA2665130_2695): Inorganic pyrophosphatase [K01507; EC 3.6.1.1]
* atpB (SAMEA2665130_3072): F-type H+-transporting ATPase subunit a [K02108]
* atpF (SAMEA2665130_3070): F-type H+-transporting ATPase subunit b [K02109]
* atpE (SAMEA2665130_3071): F-type H+-transporting ATPase subunit c [K02110]
* atpA (SAMEA2665130_3068): ATP synthase subunit alpha [K02111; EC 7.1.2.2, 7.2.2.1]
* atpD (SAMEA2665130_3066): ATP synthase subunit beta [K02112; EC 7.1.2.2, 7.2.2.1]
* atpH (SAMEA2665130_3069): F-type H+-transporting ATPase subunit delta [K02113]
* atpC (SAMEA2665130_3065): F-type H+-transporting ATPase subunit epsilon [K02114]
* atpG (SAMEA2665130_3067): F-type H+-transporting ATPase subunit gamma [K02115]
* ndh (SAMEA2665130_1827): NADH dehydrogenase [K03885; EC 1.6.5.9]
* ppaC (SAMEA2665130_2662): Probable manganese-dependent inorganic pyrophosphatase [K15986; EC 3.6.1.1]
* SAMEA2665130_0677: polyphosphate kinase 2 [K22468; EC 2.7.4.34]

[Modules complete in this genome]
* Fumarate reductase, prokaryotes (M00150)
* Cytochrome c oxidase, cbb3-type (M00156)
* Cytochrome bd ubiquinol oxidase (M00153)
* NADH:quinone oxidoreductase, prokaryotes (M00144)
* Succinate dehydrogenase, prokaryotes (M00149)
* Cytochrome bc1 complex respiratory unit (M00151)
* F-type ATPase, prokaryotes and chloroplasts (M00157)
